Glycine, serine and threonine metabolism - Kocuria rosea
KEGG pathway krs00260
Organism: Kocuria rosea (Prokaryotes > Bacteria > Actinomycetota > Kocuria)
Derived from the reference map by orthology, which does not show that the pathway is active here.
Class: Metabolism > Amino acid metabolism

## Threonine biosynthesis, aspartate => homoserine => threonine (module M00018, complete in this genome)
1. L-Aspartate => 4-Phospho-L-aspartate. ATP + L-Aspartate <=> ADP + 4-Phospho-L-aspartate (R00480, EC 2.7.2.4). Catalysed by aspartate kinase: EQG70_03700.
2. 4-Phospho-L-aspartate => L-Aspartate 4-semialdehyde. L-Aspartate 4-semialdehyde + Orthophosphate + NADP+ <=> 4-Phospho-L-aspartate + NADPH + H+ (R02291, EC 1.2.1.11). Catalysed by aspartate-semialdehyde dehydrogenase: asd (EQG70_05595).
3. L-Aspartate 4-semialdehyde <=> L-Homoserine. L-Homoserine + NAD+ <=> L-Aspartate 4-semialdehyde + NADH + H+ (R01773, EC 1.1.1.3). Catalysed by homoserine dehydrogenase: EQG70_07060. Alternatively: L-Homoserine + NADP+ <=> L-Aspartate 4-semialdehyde + NADPH + H+ (R01775, EC 1.1.1.3). Catalysed by homoserine dehydrogenase: EQG70_07060.
4. L-Homoserine => O-Phospho-L-homoserine. ATP + L-Homoserine <=> ADP + O-Phospho-L-homoserine (R01771, EC 2.7.1.39). Catalysed by homoserine kinase: EQG70_07070.
5. O-Phospho-L-homoserine => L-Threonine. O-Phospho-L-homoserine + H2O <=> L-Threonine + Orthophosphate (R01466, EC 4.2.3.1). Catalysed by threonine synthase: EQG70_07065.

## Betaine biosynthesis, choline => betaine (module M00555, complete in this genome)
1. Choline => Betaine aldehyde. Choline + Oxygen <=> Betaine aldehyde + Hydrogen peroxide (R01022, EC 1.1.3.17). Catalysed by choline oxidase: EQG70_13465.
2. Betaine aldehyde => Betaine. Betaine aldehyde + NAD+ + H2O <=> Betaine + NADH + 2 H+ (R02565, EC 1.2.1.8). Catalysed by betaine-aldehyde dehydrogenase: EQG70_02595, EQG70_13460, EQG70_10145. Alternatively: Betaine aldehyde + NADP+ + H2O <=> Betaine + NADPH + 2 H+ (R02566, EC 1.2.1.8). Catalysed by betaine-aldehyde dehydrogenase: EQG70_02595, EQG70_13460, EQG70_10145. Alternatively: Betaine aldehyde + Oxygen + H2O <=> Betaine + Hydrogen peroxide (R08211, EC 1.1.3.17). Catalysed by choline oxidase: EQG70_13465.

## Serine biosynthesis, glycerate-3P => serine (module M00020, complete in this genome)
1. 3-Phospho-D-glycerate <=> 3-Phosphonooxypyruvate. 3-Phospho-D-glycerate + NAD+ <=> 3-Phosphonooxypyruvate + NADH + H+ (R01513, EC 1.1.1.95). Catalysed by D-3-phosphoglycerate dehydrogenase / 2-oxoglutarate reductase: EQG70_14990.
2. 3-Phosphonooxypyruvate <=> O-Phospho-L-serine. O-Phospho-L-serine + 2-Oxoglutarate <=> 3-Phosphonooxypyruvate + L-Glutamate (R04173, EC 2.6.1.52). Catalysed by phosphoserine aminotransferase: EQG70_13660.
3. O-Phospho-L-serine => L-Serine. O-Phospho-L-serine + H2O <=> L-Serine + Orthophosphate (R00582, EC 3.1.3.3). Catalysed by phosphoserine phosphatase: serB (EQG70_10225).

## Glycine cleavage system (module M00621, complete in this genome)
1. Glycine + Lipoylprotein <=> [Protein]-S8-aminomethyldihydrolipoyllysine + CO2 (R03425, EC 1.4.4.2). Catalysed by glycine cleavage system P protein (glycine dehydrogenase): gcvP (EQG70_00260), gcvP (EQG70_05710).
2. [Protein]-S8-aminomethyldihydrolipoyllysine + Tetrahydrofolate <=> Dihydrolipoylprotein + 5,10-Methylenetetrahydrofolate + Ammonia (R04125, EC 2.1.2.10). Catalysed by glycine cleavage system T protein (aminomethyltransferase): gcvT (EQG70_00255).
3. Dihydrolipoylprotein => Lipoylprotein. Dihydrolipoylprotein + NAD+ <=> Lipoylprotein + NADH + H+ (R03815, EC 1.8.1.4). Catalysed by dihydrolipoyl dehydrogenase: lpdA (EQG70_11090).
4. From the substrate of step 2: Glycine + Tetrahydrofolate => Ammonia + 5,10-Methylenetetrahydrofolate. Glycine + Tetrahydrofolate + NAD+ <=> 5,10-Methylenetetrahydrofolate + Ammonia + CO2 + NADH + H+ (R01221, EC 1.4.1.27). Catalysed by glycine cleavage system P protein (glycine dehydrogenase): gcvP; dihydrolipoyl dehydrogenase: lpdA; glycine cleavage system T protein (aminomethyltransferase): gcvT; glycine cleavage system H protein: gcvH (EQG70_11370), gcvH (EQG70_00250).

## Betaine degradation, bacteria, betaine => pyruvate (module M00975, partly present)
1. Betaine => N,N-Dimethylglycine. Reaction R13016. No gene is listed for this step.
2. N,N-Dimethylglycine => Sarcosine. N,N-Dimethylglycine + Tetrahydrofolate + Oxygen <=> Sarcosine + 5,10-Methylenetetrahydrofolate + Hydrogen peroxide (R01564, EC 1.5.3.10). Catalysed by dimethylglycine oxidase: EQG70_16575.
3. Sarcosine => Glycine. Sarcosine + H2O + Oxygen <=> Glycine + Formaldehyde + Hydrogen peroxide (R00610, EC 1.5.3.1). Catalysed by sarcosine oxidase, subunit alpha: EQG70_16545; sarcosine oxidase, subunit beta: EQG70_16535; sarcosine oxidase, subunit delta: EQG70_16540; sarcosine oxidase, subunit gamma: EQG70_16550. Alternatively: Sarcosine + Tetrahydrofolate + Oxygen <=> Glycine + 5,10-Methylenetetrahydrofolate + Hydrogen peroxide (R12967, EC 1.5.3.24). Catalysed by sarcosine oxidase, subunit alpha: EQG70_16545; sarcosine oxidase, subunit beta: EQG70_16535; sarcosine oxidase, subunit delta: EQG70_16540; sarcosine oxidase, subunit gamma: EQG70_16550.
4. Glycine <=> L-Serine. 5,10-Methylenetetrahydrofolate + Glycine + H2O <=> Tetrahydrofolate + L-Serine (R00945, EC 2.1.2.1). Catalysed by glycine hydroxymethyltransferase: EQG70_13340, EQG70_16530.
5. L-Serine => Pyruvate. L-Serine <=> Pyruvate + Ammonia (R00220, EC 4.3.1.17, 4.3.1.19). Catalysed by L-serine dehydratase: EQG70_16555, EQG70_00245; threonine dehydratase: EQG70_13080.

## Further reactions
- Ectoine => N(alpha)-Acetyl-L-2,4-diaminobutyrate. Ectoine + H2O <=> N(alpha)-Acetyl-L-2,4-diaminobutyrate (R09800, EC 3.5.4.44). Catalysed by ectoine hydrolase: EQG70_03255.
- L-2,4-Diaminobutanoate => 1,3-Diaminopropane. L-2,4-Diaminobutanoate <=> 1,3-Diaminopropane + CO2 (R07650, EC 4.1.1.86). Catalysed by L-2,4-diaminobutyrate decarboxylase: EQG70_16050.
- 5-Hydroxyectoine <=> (2S,3S)-2-Acetamido-3-hydroxy-4-aminobutyrate. 5-Hydroxyectoine + H2O <=> (2S,3S)-2-Acetamido-3-hydroxy-4-aminobutyrate (R13638, EC 3.5.4.44). Catalysed by ectoine hydrolase: EQG70_03255.
- L-Threonine <=> Glycine. L-Threonine <=> Glycine + Acetaldehyde (R00751, EC 4.1.2.48). Catalysed by threonine aldolase: EQG70_02780, EQG70_00870.
- Glycine <=> Glyoxylate. Glycine + 2-Oxoglutarate <=> Glyoxylate + L-Glutamate (R00372, EC 2.6.1.44). Catalysed by alanine-glyoxylate transaminase / serine-glyoxylate transaminase / serine-pyruvate transaminase: EQG70_03855.
- Creatine => Sarcosine. Creatine + H2O <=> Sarcosine + Urea (R01566, EC 3.5.3.3). Catalysed by creatinase: EQG70_16520, EQG70_01845.
- Glycine <=> L-Allothreonine. L-Allothreonine <=> Glycine + Acetaldehyde (R06171, EC 4.1.2.48). Catalysed by threonine aldolase: EQG70_02780, EQG70_00870.
- L-Threonine => 2-Oxobutanoate. L-Threonine <=> 2-Oxobutanoate + Ammonia (R00996, EC 4.3.1.19). Catalysed by threonine dehydratase: EQG70_13080.
- L-Serine <=> Hydroxypyruvate. L-Serine + Pyruvate <=> Hydroxypyruvate + L-Alanine (R00585, EC 2.6.1.51). Catalysed by alanine-glyoxylate transaminase / serine-glyoxylate transaminase / serine-pyruvate transaminase: EQG70_03855.
- L-Serine <=> Glycine. L-Serine + Glyoxylate <=> Hydroxypyruvate + Glycine (R00588, EC 2.6.1.45). Catalysed by alanine-glyoxylate transaminase / serine-glyoxylate transaminase / serine-pyruvate transaminase: EQG70_03855.
- L-Serine => L-Tryptophan. L-Serine + Indoleglycerol phosphate <=> L-Tryptophan + D-Glyceraldehyde 3-phosphate + H2O (R02722, EC 4.2.1.20). Catalysed by tryptophan synthase alpha chain: EQG70_10765; tryptophan synthase beta chain: trpB (EQG70_10770).
- D-Glycerate => 2-Phospho-D-glycerate. D-Glycerate + ATP <=> 2-Phospho-D-glycerate + ADP (R08572, EC 2.7.1.165). Catalysed by glycerate 2-kinase: EQG70_15715, EQG70_16220.
- 2-Phospho-D-glycerate <=> 3-Phospho-D-glycerate (R01518, EC 5.4.2.11). Catalysed by 2,3-bisphosphoglycerate-dependent phosphoglycerate mutase: EQG70_13995.

## Modules complete in this genome
- Serine biosynthesis, glycerate-3P => serine (M00020)
- Threonine biosynthesis, aspartate => homoserine => threonine (M00018)
- Betaine biosynthesis, choline => betaine (M00555)
- Glycine cleavage system (M00621)
